Organism: Carica papaya
Source: MapMan bin assignment (PLAZA 5.0)

4-hydroxybenzoate (3):
Cpa.g.sc233.15, Cpa.g.sc2471.2, Cpa.g.sc95.61

Solanesyl diphosphate synthase activities (2):
Cpa.g.sc17.47, Cpa.g.sc1272.2

Ubiquinone (3):
Cpa.g.sc173.21, Cpa.g.sc5.31, Cpa.g.sc59.105

Plastoquinone (2):
Cpa.g.sc437.3, Cpa.g.sc85.11

Accessory protein activities (4):
Cpa.g.sc1.139, Cpa.g.sc28.12, Cpa.g.sc57.39, Cpa.g.sc57.41

MapMan bin: Coenzyme metabolism > prenylquinone biosynthesis
Identifier: 7.8
Parent bin: Coenzyme metabolism
Child terms with annotated genes: Coenzyme metabolism > prenylquinone biosynthesis > 4-hydroxybenzoate biosynthesis (3); Coenzyme metabolism > prenylquinone biosynthesis > solanesyl diphosphate synthase activities (2); Coenzyme metabolism > prenylquinone biosynthesis > ubiquinone biosynthesis (3); Coenzyme metabolism > prenylquinone biosynthesis > plastoquinone biosynthesis (2); Coenzyme metabolism > prenylquinone biosynthesis > accessory protein activities (4)
